A KEGG organism pathway
Organism: Thermosynechococcus sichuanensis (Prokaryotes > Bacteria > Cyanobacteriota > Thermosynechococcus)
Genes are placed on KEGG's reference pathway by orthology. The organism may not use every step.
Only part of this genome's gene assignments is listed here.

Reactions
* Taurine => 5-L-Glutamyl-taurine. (5-L-Glutamyl)-peptide + Taurine <=> Peptide + 5-L-Glutamyl-taurine (R01687, EC 2.3.2.2). Catalysed by gamma-glutamyltranspeptidase / glutathione hydrolase: ggt (D3A95_06995).
* L-Alanine <=> Pyruvate. L-Alanine + NAD+ + H2O <=> Pyruvate + Ammonia + NADH + H+ (R00396, EC 1.4.1.1). Catalysed by alanine dehydrogenase: ald (D3A95_06910).

This pathway is Taurine and hypotaurine metabolism - Thermosynechococcus sichuanensis.
KEGG pathway tsq00430
Class: Metabolism > Metabolism of other amino acids
